Selenocysteinyl-tRNA(Sec) biosynthesis in Halorubrum lipolyticum DSM 21995

Class: Aminoacyl-tRNA biosynthesis. Proteins placed by automatic annotation (unreviewed entries).

Sub-pathway: L-seryl-tRNA(Sec) from L-serine and tRNA(Sec)
Step 1 of 1: serine--tRNA ligase (EC 6.1.1.11). Genes: serS (C469_11426, M0NN49)
  tRNA(Sec) + L-serine + ATP = L-seryl-tRNA(Sec) + AMP + diphosphate + H(+) [RHEA:42580]
  tRNA(Ser) + L-serine + ATP = L-seryl-tRNA(Ser) + AMP + diphosphate + H(+) [RHEA:12292]
